Propanoate degradation in Streptomyces fulvorobeus

Class: Organic acid metabolism. Proteins placed by automatic annotation (unreviewed entries).

Member: 3-isopropylmalate dehydratase (EC 4.2.1.33). Genes: leuC (Sfulv_44210, A0A7J0CAP0)
  (2R,3S)-3-isopropylmalate = (2S)-2-isopropylmalate [RHEA:32287]
Other members. Genes: Sfulv_48220 (A0A7J0CBY5)
